A KEGG organism pathway
Organism: Candidatus Bodocaedibacter vickermanii (Prokaryotes > Bacteria > Alphaproteobacteria > Bodocaedibacter)
The steps and any description are KEGG's general ones. This genome's genes are matched to them by orthology.
Only part of this genome's gene assignments is listed here.

## Reactions
* L-Glutamate <=> Ammonia. L-Glutamate + NAD+ + H2O <=> 2-Oxoglutarate + Ammonia + NADH + H+ (R00243, EC 1.4.1.2). Catalysed by glutamate dehydrogenase: gdhB (CPBP_00337).

Name of this pathway: Nitrogen metabolism - Candidatus Bodocaedibacter vickermanii
KEGG pathway pbal00910
Class: Metabolism > Energy metabolism
